Selenocysteinyl-tRNA(Sec) biosynthesis in Burkholderia latens

Class: Aminoacyl-tRNA biosynthesis. Proteins placed by automatic annotation (unreviewed entries).

Sub-pathway: L-seryl-tRNA(Sec) from L-serine and tRNA(Sec)
Step 1 of 1: serine--tRNA ligase (EC 6.1.1.11). Genes: serS (F7R21_17505, A0A6H9SQ95)
  tRNA(Sec) + L-serine + ATP = L-seryl-tRNA(Sec) + AMP + diphosphate + H(+) [RHEA:42580]
  tRNA(Ser) + L-serine + ATP = L-seryl-tRNA(Ser) + AMP + diphosphate + H(+) [RHEA:12292]

Sub-pathway: selenocysteinyl-tRNA(Sec) from L-seryl-tRNA(Sec) (bacterial route)
Step 1 of 1: L-seryl-tRNA(Sec) selenium transferase (EC 2.9.1.1). Genes: selA (F7R21_00640, A0A6H9TAM7)
  L-seryl-tRNA(Sec) + selenophosphate + H(+) = L-selenocysteinyl-tRNA(Sec) + phosphate [RHEA:22728]
